1,6-anhydro-N-acetylmuramate degradation in Tunturiibacter empetritectus

Class: Amino-sugar metabolism. Proteins placed by automatic annotation (unreviewed entries).

Member: anhydro-N-acetylmuramic acid kinase (EC 2.7.1.170). Genes: anmK (HDF08_001927, A0A852VDU4)
  1,6-anhydro-N-acetyl-beta-muramate + ATP + H2O = N-acetyl-D-muramate 6-phosphate + ADP + H(+) [RHEA:24952]
